A KEGG organism pathway
Organism: Sporomusa termitida (Prokaryotes > Bacteria > other Bacillota > Sporomusa)
Projected from a reference pathway through KEGG orthologs, so not all of it need apply to this organism.

[Reactions]
- Succinate + Quinone => Fumarate + Hydroquinone. Quinone + Succinate <=> Hydroquinone + Fumarate (R02164, EC 1.3.5.1). Catalysed by succinate dehydrogenase iron-sulfur subunit: frdB (SPTER_31640); succinate dehydrogenase cytochrome b subunit: sdhE_2 (SPTER_36750).
- Ubiquinone + NADH + H+ => Ubiquinol + NAD+. Ubiquinone + NADH + H+ + 4 H+ <=> Ubiquinol + NAD+ + 4 H+ (R11945, EC 7.1.1.2). Catalysed by NADH-quinone oxidoreductase subunit E: hndA (SPTER_13800), SPTER_14050; NADH-quinone oxidoreductase subunit F: hndC_1 (SPTER_13810).

[Other genes on the map]
- yjlD (SPTER_37970): NADH dehydrogenase-like protein YjlD [K03885; EC 1.6.5.9]
- cydA (SPTER_31160): Cytochrome bd ubiquinol oxidase subunit 1 [K00425; EC 7.1.1.7]
- appC (SPTER_46990): Cytochrome bd-II ubiquinol oxidase subunit 1 [K00425; EC 7.1.1.7]
- cydB_1 (SPTER_31170): Cytochrome bd-I ubiquinol oxidase subunit 2 [K00426; EC 7.1.1.7]
- cydB_2 (SPTER_47000): Cytochrome bd-I ubiquinol oxidase subunit 2 [K00426; EC 7.1.1.7]
- atpA (SPTER_35320): ATP synthase subunit alpha [K02111; EC 7.1.2.2, 7.2.2.1]
- atpD (SPTER_35300): ATP synthase subunit beta [K02112; EC 7.1.2.2, 7.2.2.1]
- atpG (SPTER_35310): ATP synthase gamma chain [K02115]
- atpH (SPTER_35330): ATP synthase subunit delta [K02113]
- atpC_1 (SPTER_28160): ATP synthase epsilon chain [K02114]
- atpC_2 (SPTER_35290): ATP synthase epsilon chain [K02114]
- atpB (SPTER_35360): ATP synthase subunit a [K02108]
- atpF (SPTER_35340): ATP synthase subunit b, sodium ion specific [K02109]
- atpE (SPTER_35350): ATP synthase subunit c, sodium ion specific [K02110]
- SPTER_24250: Cobalt-dependent inorganic pyrophosphatase [K15986; EC 3.6.1.1]
- ppaX (SPTER_19680): Pyrophosphatase PpaX [K06019; EC 3.6.1.1]
- ppk (SPTER_44550): Polyphosphate kinase [K00937; EC 2.7.4.1]

This pathway is Oxidative phosphorylation - Sporomusa termitida.
KEGG pathway sted00190
Class: Metabolism > Energy metabolism

[Modules complete in this genome]
- F-type ATPase, prokaryotes and chloroplasts (M00157)
